Pathway: Two-component system - Geochorda subterranea
KEGG pathway gsc02020
Organism: Geochorda subterranea (Prokaryotes > Bacteria > other Bacillota > Geochorda)
The steps and any description are KEGG's general ones. This genome's genes are matched to them by orthology.
Only part of this genome's gene assignments is listed here.
Class: Environmental Information Processing > Signal transduction

## Interactions and regulation (reference wiring, genes placed by orthology)
  flgM inhibits whiG.

## Genes
  wecB (VLY81_01250): UDP-N-acetylglucosamine 2-epimerase (non-hydrolysing) [K01791; EC 5.1.3.14]
  flgM (VLY81_11220): negative regulator of flagellin synthesis FlgM [K02398]
  whiG (VLY81_07590): RNA polymerase sigma factor FliA [K02405]
  VLY81_06420: flagellin [K02406]
  VLY81_11165: chemotaxis protein CheA [K03407; EC 2.7.13.3]
  VLY81_05650: TRAP transporter substrate-binding protein [K11688]
  VLY81_05655: TRAP transporter small permease [K11689]
  VLY81_05660: TRAP transporter large permease [K11690]
